Lipoprotein biosynthesis (N-acyl transfer) in Gloeothece citriformis PCC 7424

Class: Protein modification. Proteins placed by automatic annotation (unreviewed entries).

Member: apolipoprotein N-acyltransferase (EC 2.3.1.269). Genes: lnt (PCC7424_3432, B7KFB1)
  N-terminal S-1,2-diacyl-sn-glyceryl-L-cysteinyl-[lipoprotein] + a glycerophospholipid = N-acyl-S-1,2-diacyl-sn-glyceryl-L-cysteinyl-[lipoprotein] + a 2-acyl-sn-glycero-3-phospholipid + H(+) [RHEA:48228]
